A KEGG organism pathway
Organism: Elizabethkingia anophelis NUHP1 (Prokaryotes > Bacteria > Bacteroidota > Elizabethkingia)
Projected from a reference pathway through KEGG orthologs, so not all of it need apply to this organism.

[Reaction sequence 1 (genes listed for only part of it)]
1) Hydroxyproline <=> cis-4-Hydroxy-D-proline (R03296, EC 5.1.1.8). Catalysed by 4-hydroxyproline epimerase: BD94_2186.
2) cis-4-Hydroxy-D-proline => 1-Pyrroline-4-hydroxy-2-carboxylate. Reaction R11428. No gene is listed for this step.
3) 1-Pyrroline-4-hydroxy-2-carboxylate => 2,5-Dioxopentanoate. 1-Pyrroline-4-hydroxy-2-carboxylate + H2O <=> 2,5-Dioxopentanoate + Ammonia (R02280, EC 3.5.4.22). Catalysed by 1-pyrroline-4-hydroxy-2-carboxylate deaminase: BD94_2188.
4) 2,5-Dioxopentanoate => 2-Oxoglutarate. 2,5-Dioxopentanoate + NADP+ + H2O <=> 2-Oxoglutarate + NADPH + H+ (R00264, EC 1.2.1.26). Catalysed by 2,5-dioxopentanoate dehydrogenase: BD94_2187.

[Further reactions]
- L-Alanine <=> D-Alanine (R00401, EC 5.1.1.1). Catalysed by Alr-MurF fusion protein: BD94_4075.
- D-Alanine => D-Alanyl-D-alanine. ATP + 2 D-Alanine <=> ADP + Orthophosphate + D-Alanyl-D-alanine (R01150, EC 6.3.2.4). Catalysed by D-alanine-D-alanine ligase: BD94_3387.
- L-Aspartate <=> D-Aspartate (R00491, EC 5.1.1.13). Catalysed by aspartate racemase: BD94_0750.
- D-Glutamine => D-Glutamate. D-Glutamine + H2O <=> D-Glutamate + Ammonia (R01579, EC 3.5.1.2). Catalysed by glutaminase: BD94_1079.
- D-Glutamate => UDP-N-acetylmuramoyl-L-alanyl-D-glutamate. ATP + UDP-N-acetylmuramoyl-L-alanine + D-Glutamate <=> ADP + Orthophosphate + UDP-N-acetylmuramoyl-L-alanyl-D-glutamate (R02783, EC 6.3.2.9). Catalysed by UDP-N-acetylmuramoylalanine--D-glutamate ligase: BD94_0084.
- L-Glutamate <=> D-Glutamate (R00260, EC 5.1.1.3). Catalysed by glutamate racemase: BD94_3382.
- D-Phenylalanine => Phenylpyruvate. D-Phenylalanine + H2O + Quinone <=> Phenylpyruvate + Ammonia + Hydroquinone (R01374, EC 1.4.5.1). Catalysed by D-amino-acid dehydrogenase: BD94_2185.
- LL-2,6-Diaminoheptanedioate <=> meso-2,6-Diaminoheptanedioate (R02735, EC 5.1.1.7). Catalysed by diaminopimelate epimerase: BD94_2641.
- meso-2,6-Diaminoheptanedioate => L-Lysine. meso-2,6-Diaminoheptanedioate <=> L-Lysine + CO2 (R00451, EC 4.1.1.20). Catalysed by diaminopimelate decarboxylase: BD94_0112.

This pathway is D-Amino acid metabolism - Elizabethkingia anophelis NUHP1.
KEGG pathway eao00470
Class: Metabolism > Metabolism of other amino acids
